Purine metabolism - Mycosarcoma maydis
KEGG pathway uma00230
Organism: Mycosarcoma maydis (Eukaryotes > Fungi > Basidiomycetes > Ustilaginomycetes)
Genes are placed on KEGG's reference pathway by orthology. The organism may not use every step.
Only part of this genome's gene assignments is listed here.
Class: Metabolism > Nucleotide metabolism

## De novo purine biosynthesis, PRPP + glutamine => IMP (module M00048, complete in this genome)
Step 1: 5-Phospho-alpha-D-ribose 1-diphosphate + L-Glutamine => 5-Phosphoribosylamine. 5-Phosphoribosylamine + Diphosphate + L-Glutamate <=> L-Glutamine + 5-Phospho-alpha-D-ribose 1-diphosphate + H2O (R01072, EC 2.4.2.14). Catalysed by amidophosphoribosyltransferase: UMAG_06035.
Step 2: 5-Phosphoribosylamine => 5'-Phosphoribosylglycinamide. ATP + 5-Phosphoribosylamine + Glycine <=> ADP + Orthophosphate + 5'-Phosphoribosylglycinamide (R04144, EC 6.3.4.13). Catalysed by phosphoribosylamine--glycine ligase / phosphoribosylformylglycinamidine cyclo-ligase: UMAG_00812.
Step 3: 5'-Phosphoribosylglycinamide => 5'-Phosphoribosyl-N-formylglycinamide. 10-Formyltetrahydrofolate + 5'-Phosphoribosylglycinamide <=> Tetrahydrofolate + 5'-Phosphoribosyl-N-formylglycinamide (R04325, EC 2.1.2.2). Catalysed by phosphoribosylglycinamide formyltransferase: UMAG_00468.
Step 4: 5'-Phosphoribosyl-N-formylglycinamide => 2-(Formamido)-N1-(5'-phosphoribosyl)acetamidine. ATP + 5'-Phosphoribosyl-N-formylglycinamide + L-Glutamine + H2O <=> ADP + Orthophosphate + 2-(Formamido)-N1-(5'-phosphoribosyl)acetamidine + L-Glutamate (R04463, EC 6.3.5.3). Catalysed by phosphoribosylformylglycinamidine synthase: UMAG_05162.
Step 5: 2-(Formamido)-N1-(5'-phosphoribosyl)acetamidine => Aminoimidazole ribotide. ATP + 2-(Formamido)-N1-(5'-phosphoribosyl)acetamidine <=> ADP + Orthophosphate + Aminoimidazole ribotide (R04208, EC 6.3.3.1). Catalysed by phosphoribosylamine--glycine ligase / phosphoribosylformylglycinamidine cyclo-ligase: UMAG_00812.
Step 6: Aminoimidazole ribotide => 5-Carboxyamino-1-(5-phospho-D-ribosyl)imidazole. Reaction R07404.
Step 7: 5-Carboxyamino-1-(5-phospho-D-ribosyl)imidazole <=> 1-(5-Phospho-D-ribosyl)-5-amino-4-imidazolecarboxylate. Reaction R07405.
  Alternative to steps 6-7: Aminoimidazole ribotide <=> 1-(5-Phospho-D-ribosyl)-5-amino-4-imidazolecarboxylate. 1-(5-Phospho-D-ribosyl)-5-amino-4-imidazolecarboxylate <=> Aminoimidazole ribotide + CO2 (R04209, EC 4.1.1.21). Catalysed by phosphoribosylaminoimidazole carboxylase: UMAG_10790.
Step 8: 1-(5-Phospho-D-ribosyl)-5-amino-4-imidazolecarboxylate <=> 1-(5'-Phosphoribosyl)-5-amino-4-(N-succinocarboxamide)-imidazole. ATP + 1-(5-Phospho-D-ribosyl)-5-amino-4-imidazolecarboxylate + L-Aspartate <=> ADP + Orthophosphate + 1-(5'-Phosphoribosyl)-5-amino-4-(N-succinocarboxamide)-imidazole (R04591, EC 6.3.2.6). Catalysed by phosphoribosylaminoimidazole-succinocarboxamide synthase: UMAG_04726.
Step 9: 1-(5'-Phosphoribosyl)-5-amino-4-(N-succinocarboxamide)-imidazole <=> 1-(5'-Phosphoribosyl)-5-amino-4-imidazolecarboxamide. 1-(5'-Phosphoribosyl)-5-amino-4-(N-succinocarboxamide)-imidazole <=> Fumarate + 1-(5'-Phosphoribosyl)-5-amino-4-imidazolecarboxamide (R04559, EC 4.3.2.2). Catalysed by adenylosuccinate lyase: UMAG_10157.
Step 10: 1-(5'-Phosphoribosyl)-5-amino-4-imidazolecarboxamide => 1-(5'-Phosphoribosyl)-5-formamido-4-imidazolecarboxamide. 10-Formyltetrahydrofolate + 1-(5'-Phosphoribosyl)-5-amino-4-imidazolecarboxamide <=> Tetrahydrofolate + 1-(5'-Phosphoribosyl)-5-formamido-4-imidazolecarboxamide (R04560, EC 2.1.2.3). Catalysed by phosphoribosylaminoimidazolecarboxamide formyltransferase / IMP cyclohydrolase: UMAG_01023.
Step 11: 1-(5'-Phosphoribosyl)-5-formamido-4-imidazolecarboxamide <=> IMP. IMP + H2O <=> 1-(5'-Phosphoribosyl)-5-formamido-4-imidazolecarboxamide (R01127, EC 3.5.4.10). Catalysed by phosphoribosylaminoimidazolecarboxamide formyltransferase / IMP cyclohydrolase: UMAG_01023.

## Adenine ribonucleotide degradation, AMP => Urate (module M00958, complete in this genome)
Step 1: AMP => IMP. AMP + H2O <=> IMP + Ammonia (R00181, EC 3.5.4.6). Catalysed by AMP deaminase: UMAG_04622.
Step 2: IMP => Inosine. IMP + H2O <=> Inosine + Orthophosphate (R01126, EC 3.1.3.5). Catalysed by 5'-nucleotidase: UMAG_11668; 5'/3'-nucleotidase: UMAG_05995.
Step 3: From the substrate of step 1: AMP => Adenosine. AMP + H2O <=> Adenosine + Orthophosphate (R00183, EC 3.1.3.5). Catalysed by 5'-nucleotidase: UMAG_11668; 5'/3'-nucleotidase: UMAG_05995.
Step 4: Adenosine => Inosine. Adenosine + H2O <=> Inosine + Ammonia (R01560, EC 3.5.4.4). Catalysed by adenosine deaminase CECR1: UMAG_01794.
Step 5: Inosine <=> Hypoxanthine. Inosine + Orthophosphate <=> Hypoxanthine + alpha-D-Ribose 1-phosphate (R01863, EC 2.4.2.1). Catalysed by purine-nucleoside phosphorylase: UMAG_11207.
Step 6: Hypoxanthine => Xanthine. Hypoxanthine + NAD+ + H2O <=> Xanthine + NADH + H+ (R01768, EC 1.17.1.4). Catalysed by xanthine dehydrogenase/oxidase: UMAG_03264. Alternatively: Hypoxanthine + Oxygen + H2O <=> Xanthine + Hydrogen peroxide (R01769, EC 1.17.3.2). Catalysed by xanthine dehydrogenase/oxidase: UMAG_03264.
Step 7: Xanthine => Urate. Xanthine + NAD+ + H2O <=> Urate + NADH + H+ (R02103, EC 1.17.1.4). Catalysed by xanthine dehydrogenase/oxidase: UMAG_03264. Alternatively: Xanthine + H2O + Oxygen <=> Urate + Hydrogen peroxide (R02107, EC 1.17.3.2). Catalysed by xanthine dehydrogenase/oxidase: UMAG_03264.

## Adenine ribonucleotide biosynthesis, IMP => ADP,ATP (module M00049, complete in this genome)
Step 1: IMP => N6-(1,2-Dicarboxyethyl)-AMP. GTP + IMP + L-Aspartate <=> GDP + Orthophosphate + N6-(1,2-Dicarboxyethyl)-AMP (R01135, EC 6.3.4.4). Catalysed by adenylosuccinate synthase: UMAG_03851.
Step 2: N6-(1,2-Dicarboxyethyl)-AMP => AMP. N6-(1,2-Dicarboxyethyl)-AMP <=> Fumarate + AMP (R01083, EC 4.3.2.2). Catalysed by adenylosuccinate lyase: UMAG_10157.
Step 3: AMP <=> ADP. ATP + AMP <=> 2 ADP (R00127, EC 2.7.4.3). Catalysed by adenylate kinase: UMAG_02088; adenylate kinase: UMAG_03450. Alternatively: Nucleoside triphosphate + AMP <=> NDP + ADP (R00333, EC 2.7.4.10). Catalysed by nucleoside-triphosphate--adenylate kinase: UMAG_05924.
Step 4: ADP <=> ATP. ATP + NDP <=> ADP + Nucleoside triphosphate (R00331, EC 2.7.4.6). Catalysed by nucleoside-diphosphate kinase: UMAG_02967, UMAG_10598, UMAG_11739.

## Guanine ribonucleotide biosynthesis, IMP => GDP,GTP (module M00050, complete in this genome)
Step 1: IMP => Xanthosine 5'-phosphate. IMP + NAD+ + H2O <=> Xanthosine 5'-phosphate + NADH + H+ (R01130, EC 1.1.1.205). Catalysed by IMP dehydrogenase: UMAG_10276.
Step 2: Xanthosine 5'-phosphate => GMP. ATP + Xanthosine 5'-phosphate + Ammonia <=> AMP + Diphosphate + GMP (R01230, EC 6.3.5.2). Catalysed by GMP synthase (glutamine-hydrolysing): UMAG_04050. Alternatively: ATP + Xanthosine 5'-phosphate + L-Glutamine + H2O <=> AMP + Diphosphate + GMP + L-Glutamate (R01231, EC 6.3.5.2). Catalysed by GMP synthase (glutamine-hydrolysing): UMAG_04050.
Step 3: GMP <=> GDP. ATP + GMP <=> ADP + GDP (R00332, EC 2.7.4.8). Catalysed by guanylate kinase: UMAG_02849.
Step 4: GDP <=> GTP. ATP + GDP <=> ADP + GTP (R00330, EC 2.7.4.6). Catalysed by nucleoside-diphosphate kinase: UMAG_02967, UMAG_10598, UMAG_11739.

## Guanine ribonucleotide degradation, GMP => Urate (module M00959, complete in this genome)
Step 1: GMP => Guanosine. GMP + H2O <=> Guanosine + Orthophosphate (R01227, EC 3.1.3.5). Catalysed by 5'-nucleotidase: UMAG_11668; 5'/3'-nucleotidase: UMAG_05995.
Step 2: Guanosine <=> Guanine. Guanosine + Orthophosphate <=> Guanine + alpha-D-Ribose 1-phosphate (R02147, EC 2.4.2.1). Catalysed by purine-nucleoside phosphorylase: UMAG_11207.
Step 3: Guanine => Xanthine. Guanine + H2O <=> Xanthine + Ammonia (R01676, EC 3.5.4.3). Catalysed by guanine deaminase: UMAG_10329.
Step 4: Xanthine => Urate. Reaction R02103 (UMAG_03264), as in step 7 of module M00958. Alternatively: Reaction R02107 (UMAG_03264), as in step 7 of module M00958.

## Deoxyribonucleotide biosynthesis, ADP/GDP/CDP/UDP => dATP/dGTP/dCTP/dUTP (module M00053, complete in this genome)
Step 1: ADP => dADP. dADP + Thioredoxin disulfide + H2O <=> Thioredoxin + ADP (R02017, EC 1.17.4.1). Catalysed by ribonucleoside-diphosphate reductase subunit M1: UMAG_11750; ribonucleoside-diphosphate reductase subunit M2: UMAG_06368.
Step 2: dADP <=> dATP. ATP + dADP <=> ADP + dATP (R01137, EC 2.7.4.6). Catalysed by nucleoside-diphosphate kinase: UMAG_02967, UMAG_10598, UMAG_11739.
Step 3: New starting compound: GDP => dGDP. dGDP + Thioredoxin disulfide + H2O <=> GDP + Thioredoxin (R02019, EC 1.17.4.1). Catalysed by ribonucleoside-diphosphate reductase subunit M1: UMAG_11750; ribonucleoside-diphosphate reductase subunit M2: UMAG_06368.
Step 4: dGDP <=> dGTP. ATP + dGDP <=> ADP + dGTP (R01857, EC 2.7.4.6). Catalysed by nucleoside-diphosphate kinase: UMAG_02967, UMAG_10598, UMAG_11739.
Step 5: New starting compound: CDP => dCDP. dCDP + Thioredoxin disulfide + H2O <=> Thioredoxin + CDP (R02024, EC 1.17.4.1). Catalysed by ribonucleoside-diphosphate reductase subunit M1: UMAG_11750; ribonucleoside-diphosphate reductase subunit M2: UMAG_06368.
Step 6: dCDP => dCTP. ATP + dCDP <=> ADP + dCTP (R02326, EC 2.7.4.6). Catalysed by nucleoside-diphosphate kinase: UMAG_02967, UMAG_10598, UMAG_11739.
Step 7: New starting compound: UDP => dUDP. dUDP + Thioredoxin disulfide + H2O <=> Thioredoxin + UDP (R02018, EC 1.17.4.1). Catalysed by ribonucleoside-diphosphate reductase subunit M1: UMAG_11750; ribonucleoside-diphosphate reductase subunit M2: UMAG_06368.
Step 8: dUDP => dUTP. ATP + dUDP <=> ADP + dUTP (R02331, EC 2.7.4.6). Catalysed by nucleoside-diphosphate kinase: UMAG_02967, UMAG_10598, UMAG_11739.

## Purine degradation, xanthine => urea (module M00546, partly present)
Step 1: Xanthine => Urate. Reaction R02103 (UMAG_03264), as in step 7 of module M00958. Alternatively: Reaction R02107 (UMAG_03264), as in step 7 of module M00958.
Step 2: Urate => 5-Hydroxyisourate. Urate + Oxygen + H2O <=> 5-Hydroxyisourate + Hydrogen peroxide (R02106, EC 1.7.3.3). Catalysed by urate oxidase: UMAG_00672.
Step 3: 5-Hydroxyisourate => 5-Hydroxy-2-oxo-4-ureido-2,5-dihydro-1H-imidazole-5-carboxylate. 5-Hydroxyisourate + H2O <=> 5-Hydroxy-2-oxo-4-ureido-2,5-dihydro-1H-imidazole-5-carboxylate (R06601, EC 3.5.2.17). Catalysed by 5-hydroxyisourate hydrolase: UMAG_10879.
Step 4: 5-Hydroxy-2-oxo-4-ureido-2,5-dihydro-1H-imidazole-5-carboxylate => (S)-Allantoin. Reaction R06604.
Step 5: (S)-Allantoin <=> Allantoate. Reaction R02425.
Step 6: Allantoate <=> Urea. Allantoate + H2O <=> (S)-Ureidoglycolate + Urea (R02422, EC 3.5.3.4). Catalysed by allantoicase: UMAG_01926.

## Further reactions
  D-Ribose 5-phosphate => 5-Phospho-alpha-D-ribose 1-diphosphate. ATP + D-Ribose 5-phosphate <=> AMP + 5-Phospho-alpha-D-ribose 1-diphosphate (R01049, EC 2.7.6.1). Catalysed by ribose-phosphate pyrophosphokinase: UMAG_03306, UMAG_06080.
  1-(5'-Phosphoribosyl)-5-amino-4-imidazolecarboxamide <=> 5-Amino-4-imidazolecarboxyamide. 1-(5'-Phosphoribosyl)-5-amino-4-imidazolecarboxamide + Diphosphate <=> 5-Amino-4-imidazolecarboxyamide + 5-Phospho-alpha-D-ribose 1-diphosphate (R04378, EC 2.4.2.7). Catalysed by adenine phosphoribosyltransferase: UMAG_10904.
  Adenine <=> Deoxyadenosine. Deoxyadenosine + Orthophosphate <=> Adenine + 2-Deoxy-D-ribose 1-phosphate (R02557, EC 2.4.2.1). Catalysed by purine-nucleoside phosphorylase: UMAG_11207.
  dAMP <=> dADP. ATP + dAMP <=> ADP + dADP (R01547, EC 2.7.4.3). Catalysed by adenylate kinase: UMAG_02088; adenylate kinase: UMAG_03450.
  dAMP <=> Deoxyadenosine. dAMP + H2O <=> Deoxyadenosine + Orthophosphate (R02088, EC 3.1.3.5). Catalysed by 5'-nucleotidase: UMAG_11668; 5'/3'-nucleotidase: UMAG_05995.
  Deoxyadenosine => Deoxyinosine. Deoxyadenosine + H2O <=> Deoxyinosine + Ammonia (R02556, EC 3.5.4.4). Catalysed by adenosine deaminase CECR1: UMAG_01794.
  Deoxyinosine <=> Hypoxanthine. Deoxyinosine + Orthophosphate <=> Hypoxanthine + 2-Deoxy-D-ribose 1-phosphate (R02748, EC 2.4.2.1). Catalysed by purine-nucleoside phosphorylase: UMAG_11207.
  Adenine => 8-Hydroxyadenine. Adenine + NAD+ + H2O <=> 8-Hydroxyadenine + NADH + H+ (R12987, EC 1.17.1.4). Catalysed by xanthine dehydrogenase/oxidase: UMAG_03264.
  8-Hydroxyadenine => 2,8-Dihydroxyadenine. 8-Hydroxyadenine + NAD+ + H2O <=> 2,8-Dihydroxyadenine + NADH + H+ (R12988, EC 1.17.1.4). Catalysed by xanthine dehydrogenase/oxidase: UMAG_03264.
  8-Hydroxyadenine => 2,8-Dihydroxyadenine. 8-Hydroxyadenine + H2O + Oxygen <=> 2,8-Dihydroxyadenine + Hydrogen peroxide (R12990, EC 1.17.3.2). Catalysed by xanthine dehydrogenase/oxidase: UMAG_03264.
  Adenine => 8-Hydroxyadenine. Adenine + H2O + Oxygen <=> 8-Hydroxyadenine + Hydrogen peroxide (R12989, EC 1.17.3.2). Catalysed by xanthine dehydrogenase/oxidase: UMAG_03264.
  AMP <=> Adenine. AMP + Diphosphate <=> Adenine + 5-Phospho-alpha-D-ribose 1-diphosphate (R00190, EC 2.4.2.7). Catalysed by adenine phosphoribosyltransferase: UMAG_10904.
  Adenosine <=> AMP. ATP + Adenosine <=> ADP + AMP (R00185, EC 2.7.1.20). Catalysed by adenosine kinase: UMAG_00797.
  Adenosine <=> Adenine. Adenosine + Orthophosphate <=> Adenine + alpha-D-Ribose 1-phosphate (R01561, EC 2.4.2.1). Catalysed by purine-nucleoside phosphorylase: UMAG_11207.
  Xanthosine 5'-phosphate => Xanthosine. Xanthosine 5'-phosphate + H2O <=> Xanthosine + Orthophosphate (R02719, EC 3.1.3.5). Catalysed by 5'-nucleotidase: UMAG_11668; 5'/3'-nucleotidase: UMAG_05995.
  Xanthosine <=> Xanthine. Xanthosine + Orthophosphate <=> Xanthine + alpha-D-Ribose 1-phosphate (R02297, EC 2.4.2.1). Catalysed by purine-nucleoside phosphorylase: UMAG_11207.
  Urea => HCO3- + Ammonia. Urea + 2 H2O <=> HCO3- + 2 Ammonia (R13420, EC 3.5.1.5). Catalysed by urease: UMAG_06045.
  ADP => AMP. ADP + H2O <=> AMP + Orthophosphate (R00122, EC 3.6.1.5). Catalysed by Golgi apyrase: UMAG_00987.
  ADP => P1,P4-Bis(5'-adenosyl)tetraphosphate. ADP + ATP <=> Orthophosphate + P1,P4-Bis(5'-adenosyl)tetraphosphate (R00126, EC 2.7.7.53). Catalysed by sulfate adenylyltransferase (ADP) / ATP adenylyltransferase: UMAG_03318.
  ATP => ADP. ATP + H2O <=> ADP + Orthophosphate (R00086, EC 3.6.1.5). Catalysed by Golgi apyrase: UMAG_00987.
  ATP => 3',5'-Cyclic AMP. ATP <=> 3',5'-Cyclic AMP + Diphosphate (R00089, EC 4.6.1.1). Catalysed by adenylate cyclase: UMAG_05232.
  GDP => GMP. GDP + H2O <=> GMP + Orthophosphate (R00328, EC 3.6.1.5). Catalysed by Golgi apyrase: UMAG_00987.
  dGTP => dGMP. dGTP + H2O <=> dGMP + Diphosphate (R01855, EC 3.6.1.-). Catalysed by XTP/dITP diphosphohydrolase: UMAG_02007.
  dGMP <=> Deoxyguanosine. dGMP + H2O <=> Deoxyguanosine + Orthophosphate (R01968, EC 3.1.3.5). Catalysed by 5'-nucleotidase: UMAG_11668; 5'/3'-nucleotidase: UMAG_05995.
  dGMP <=> dGDP. ATP + dGMP <=> ADP + dGDP (R02090, EC 2.7.4.8). Catalysed by guanylate kinase: UMAG_02849.
  N6-Succino-2-amino-2'-deoxyadenylate => dZMP. N6-Succino-2-amino-2'-deoxyadenylate <=> dZMP + Fumarate (R12851, EC 4.3.2.2). Catalysed by adenylosuccinate lyase: UMAG_10157.
  dZMP => dZDP. dZMP + ATP <=> dZDP + ADP (R12852, EC 2.7.4.8). Catalysed by guanylate kinase: UMAG_02849.
  dZDP => dZTP. dZDP + ATP <=> dZTP + ADP (R12853, EC 2.7.4.6). Catalysed by nucleoside-diphosphate kinase: UMAG_02967, UMAG_10598, UMAG_11739.
  Deoxyguanosine <=> Guanine. Deoxyguanosine + Orthophosphate <=> Guanine + 2-Deoxy-D-ribose 1-phosphate (R01969, EC 2.4.2.1). Catalysed by purine-nucleoside phosphorylase: UMAG_11207.
  GTP => GDP. GTP + H2O <=> GDP + Orthophosphate (R00335, EC 3.6.1.5). Catalysed by Golgi apyrase: UMAG_00987.
  Guanosine 3'-diphosphate 5'-triphosphate <=> Guanosine 3',5'-bis(diphosphate). Guanosine 3'-diphosphate 5'-triphosphate + H2O <=> Guanosine 3',5'-bis(diphosphate) + Orthophosphate (R03409, EC 3.6.1.11). Catalysed by exopolyphosphatase: UMAG_04743, UMAG_10587.
  GTP => 3',5'-Cyclic GMP. GTP <=> 3',5'-Cyclic GMP + Diphosphate (R00434, EC 4.6.1.1). Catalysed by adenylate cyclase: UMAG_05232.
  ITP => IDP. ITP + H2O <=> IDP + Orthophosphate (R00719, EC 3.6.1.5). Catalysed by Golgi apyrase: UMAG_00987.
  IDP <=> ITP. ATP + IDP <=> ADP + ITP (R00722, EC 2.7.4.6). Catalysed by nucleoside-diphosphate kinase: UMAG_02967, UMAG_10598, UMAG_11739.
  ITP => IMP. ITP + H2O <=> IMP + Diphosphate (R00720, EC 3.6.1.66). Catalysed by XTP/dITP diphosphohydrolase: UMAG_02007.
  IDP => IMP. IDP + H2O <=> IMP + Orthophosphate (R00961, EC 3.6.1.5). Catalysed by Golgi apyrase: UMAG_00987.
  ADP-ribose => D-Ribose 5-phosphate. ADP-ribose + H2O <=> AMP + D-Ribose 5-phosphate (R01054, EC 3.6.1.13, 3.6.1.-). Catalysed by ADP-ribose diphosphatase: UMAG_10872.
  alpha-D-Ribose 1-phosphate <=> D-Ribose 5-phosphate (R01057, EC 5.4.2.2). Catalysed by phosphoglucomutase: UMAG_00486.
  XTP => Xanthosine 5'-phosphate. XTP + H2O <=> Xanthosine 5'-phosphate + Diphosphate (R02720, EC 3.6.1.66). Catalysed by XTP/dITP diphosphohydrolase: UMAG_02007.
  dIDP <=> dITP. ATP + dIDP <=> ADP + dITP (R03530, EC 2.7.4.6). Catalysed by nucleoside-diphosphate kinase: UMAG_02967, UMAG_10598, UMAG_11739.
  dITP => 2'-Deoxyinosine 5'-phosphate. dITP + H2O <=> 2'-Deoxyinosine 5'-phosphate + Diphosphate (R03531, EC 3.6.1.66). Catalysed by XTP/dITP diphosphohydrolase: UMAG_02007.
  3'-AMP => Adenosine. 3'-AMP + H2O <=> Adenosine + Orthophosphate (R01562, EC 3.1.3.6). Catalysed by 5'/3'-nucleotidase: UMAG_05995.
  Guanosine 3'-phosphate => Guanosine. Guanosine 3'-phosphate + H2O <=> Guanosine + Orthophosphate (R02148, EC 3.1.3.6). Catalysed by 5'/3'-nucleotidase: UMAG_05995.
  Sulfate => Adenylyl sulfate. ATP + Sulfate <=> Diphosphate + Adenylyl sulfate (R00529, EC 2.7.7.4). Catalysed by sulfate adenylyltransferase: UMAG_05103.
  Adenylyl sulfate => 3'-Phosphoadenylyl sulfate. ATP + Adenylyl sulfate <=> ADP + 3'-Phosphoadenylyl sulfate (R00509, EC 2.7.1.25). Catalysed by adenylylsulfate kinase: UMAG_01726.
  Adenylyl sulfate => P1,P4-Bis(5'-adenosyl)tetraphosphate. Adenylyl sulfate + ATP <=> Sulfate + P1,P4-Bis(5'-adenosyl)tetraphosphate (R01618, EC 2.7.7.53). Catalysed by sulfate adenylyltransferase (ADP) / ATP adenylyltransferase: UMAG_03318.

## Modules complete in this genome
  De novo purine biosynthesis, PRPP + glutamine => IMP (M00048)
  Adenine ribonucleotide biosynthesis, IMP => ADP,ATP (M00049)
  Guanine ribonucleotide biosynthesis, IMP => GDP,GTP (M00050)
  Deoxyribonucleotide biosynthesis, ADP/GDP/CDP/UDP => dATP/dGTP/dCTP/dUTP (M00053)
  PRPP biosynthesis, ribose-5P => PRPP (M00005)
  Guanine ribonucleotide degradation, GMP => Urate (M00959)
  Adenine ribonucleotide degradation, AMP => Urate (M00958)
